A KEGG organism pathway
Organism: Brevundimonas subvibrioides (Prokaryotes > Bacteria > Alphaproteobacteria > Brevundimonas)
Derived from the reference map by orthology, which does not show that the pathway is active here.

Genes
Bresu_1161: sugar transferase [K03606; EC 2.7.8.31]
Bresu_1728: membrane bound O-acyl transferase MBOAT family protein [K19294]
Bresu_2463: Undecaprenyl-phosphate glucose phosphotransferase [K20997]
Bresu_1619: serine O-acetyltransferase [K00640; EC 2.3.1.30]

The pathway described above: Exopolysaccharide biosynthesis - Brevundimonas subvibrioides
KEGG pathway bsb00543
Class: Metabolism > Glycan biosynthesis and metabolism

Extracellular polysaccharides or exopolysaccharides (EPS) are diverse macromolecules synthesized by microorganisms and secreted into the surrounding environment. Major parts of biofilms for bacterial communities are formed by exopolysaccharides, such as colonic acid, alginate, Psl polysaccharide, poly-N-acetyl-glucosamine and vibrio polysaccharide. Other examples of EPSs include amylovoran and stewartan in plant-pathogenic bacteria, as well as industrially used xanthan.
